Pathway: Drug metabolism - other enzymes - Patiria miniata (bat star)
KEGG pathway pmin00983
Organism: Patiria miniata (bat star) (Eukaryotes > Animals > other Deuterostomes > Echinoderms)
Projected from a reference pathway through KEGG orthologs, so not all of it need apply to this organism.
Only part of this genome's gene assignments is listed here.
Class: Metabolism > Xenobiotics biodegradation and metabolism

Reactions:
* 5-Fluorouridine diphosphate => 5-Fluorodeoxyuridine diphosphate. 5-Fluorodeoxyuridine diphosphate + Thioredoxin disulfide + H2O <=> 5-Fluorouridine diphosphate + Thioredoxin (R11893, EC 1.17.4.1). Catalysed by ribonucleoside-diphosphate reductase subunit M1: rrm1 (119727507).
* 6-Methylmercaptopurine => 6-Methylthiopurine 5'-monophosphate ribonucleotide. 6-Methylmercaptopurine + 5-Phospho-alpha-D-ribose 1-diphosphate <=> 6-Methylthiopurine 5'-monophosphate ribonucleotide + Diphosphate (R08238, EC 2.4.2.8). Catalysed by hypoxanthine phosphoribosyltransferase: hprt1 (119719406).
* Mercaptopurine (INN) => 6-Thioinosine-5'-monophosphate. 6-Mercaptopurine + 5-Phospho-alpha-D-ribose 1-diphosphate <=> 6-Thioinosine-5'-monophosphate + Diphosphate (R08237, EC 2.4.2.8). Catalysed by hypoxanthine phosphoribosyltransferase: hprt1.
* 6-Thioxanthine 5'-monophosphate => 6-Thioguanosine monophosphate. 6-Thioxanthine 5'-monophosphate + ATP + L-Glutamine + H2O <=> 6-Thioguanosine monophosphate + AMP + Diphosphate + L-Glutamate (R08244, EC 6.3.5.2). Catalysed by GMP synthase (glutamine-hydrolysing): gmps (119731789).
* Tioguanine (INN) => 6-Thioguanosine monophosphate. Thioguanine + 5-Phospho-alpha-D-ribose 1-diphosphate <=> 6-Thioguanosine monophosphate + Diphosphate (R08245, EC 2.4.2.8). Catalysed by hypoxanthine phosphoribosyltransferase: hprt1.
